Sulfur metabolism in Zymoseptoria brevis
Subsystem of Zymoseptoria_brevis_gca_000966595.ASM96659v1-M-810.5470989025537 (icakin/zt-temperature-prothioconazole), a genome-scale metabolic model of Zymoseptoria brevis. It holds 3 reactions and 3 genes.
The model file names no subsystems; reactions are grouped by the subsystem or pathway that their identifiers have in BiGG, VMH, KEGG or MetaCyc, so a group may be only a fragment of its pathway.

reaction | equation | compartment | EC | gene rule | PMID
adenosine 3'.5'-bisphosphate.sulfite:oxidized-thioredoxin oxidoreductase (3'-phosphoadenosine-5'-phosphosulfate -forming) (1.8.4.8) | 3'-phosphonato-5'-adenylyl sulfate(4-) + reduced thioredoxin => adenosine 3',5'-bismonophosphate(4-) + sulfite + oxidized thioredoxin + 2 H+ | cytosol | 1.8.4.8 | KJX97066 | -
hydrogen-sulfide:NADP+ oxidoreductase (1.8.1.2) | 5 H+ + 3 NADPH(4-) + sulfite => 3 H2O + hydrogen sulfide + 3 NADP(3-) | cytosol | 1.8.1.2 | KJX97609 | -
3'-phospho-5'-adenylyl sulfate 3'-phosphohydrolase (3.1.3.7) | H2O + 3'-phosphonato-5'-adenylyl sulfate(4-) => 5'-adenylyl sulfate(2-) + phosphate | cytosol | 3.1.3.7 | KJX94582 | -

Genes: KJX97609, KJX97066, KJX94582